One subsystem of Pantoea_conspicua (RamanLab/Metabolic-Modelling-of-the-ISS-Microbiome), a genome-scale metabolic model of Pantoea conspicua: 10 reactions and 11 genes.
The model file names no subsystems; reactions are grouped by the subsystem or pathway that their identifiers have in BiGG, VMH, KEGG or MetaCyc, so a group may be only a fragment of its pathway.

reaction | equation | compartment | EC | gene rule | PMID
(S)-lactaldehyde:NAD+ oxidoreductase | H2O + NAD + L-Lactaldehyde <-> NADH + 2 H+ + L-Lactate | cytosol | 1.2.1.22, 1.2.1.21, 1.2.1.- | HA41_RS02975 | -
(R)-S-Lactoylglutathione hydrolase | H2O + (R)-S-Lactoylglutathione -> GSH + H+ + D-Lactate | cytosol | 3.1.2.6 | HA41_RS08615 | -
(R)-S-Lactoylglutathione methylglyoxal-lyase (isomerizing) | (R)-S-Lactoylglutathione <-> GSH + 2-Oxopropanal | cytosol | 4.4.1.5 | HA41_RS18135 | -
(R)-Lactate:ferricytochrome-c 2-oxidoreductase | 2 Cytochrome c3+ + D-Lactate <-> Pyruvate + 2 H+ + 2 Cytochrome c2+ | cytosol | 1.1.2.4 | HA41_RS02240 and HA41_RS02815 | -
(R)-Lactate:NAD+ oxidoreductase | NAD + D-Lactate <-> NADH + Pyruvate + H+ | cytosol | 1.1.1.28 | HA41_RS02240 and HA41_RS02815 | -
Acetyl-CoA:formate C-acetyltransferase | Acetyl-CoA + Formate <-> CoA + Pyruvate | cytosol | 2.3.1.54 | HA41_RS06860 or HA41_RS06865 | -
acetyl-CoA:glyoxylate C-acetyltransferase (thioester-hydrolysing, carboxymethyl-forming) | H2O + Acetyl-CoA + Glyoxalate -> CoA + H+ + L-Malate | cytosol | 2.3.3.9, 4.1.3.2 | HA41_RS19500 | -
(S)-Malate:(acceptor) oxidoreductase | FAD + H+ + L-Malate <-> Oxaloacetate + FADH2 | cytosol | 1.1.5.4 | HA41_RS16005 | -
phosphate:oxaloacetate carboxy-lyase (adding phosphate;phosphoenolpyruvate-forming) | Phosphate + Oxaloacetate + H+ <-> H2O + CO2 + Phosphoenolpyruvate | cytosol | 4.1.1.31 | HA41_RS05625 | -
(S)-malate:NAD+ oxidoreductase (decarboxylating) | NAD + L-Malate -> NADH + CO2 + Pyruvate | cytosol | 1.1.1.38, 1.1.1.39 | HA41_RS10605 | -

Subsystem: Pyruvate metabolism